MapMan bin: RNA processing > mRNA silencing > miRNA pathway > miRNA uridylation and cytidylation > uridylyltransferase (HESO1)
Species: Triticum turgidum
Database: MapMan bin assignment (PLAZA 5.0)
Identifier: 16.9.2.9.1
Parent bin: RNA processing > mRNA silencing > miRNA pathway > miRNA uridylation and cytidylation

Genes assigned to this bin (4):
TRITD3Bv1G204680, TRITD3Av1G225320, TRITD3Bv1G204750, TRITD3Bv1G204670
